Methylglyoxal Metabolism in Colwellia chukchiensis CGMCC1 9127
Subsystem of EMBL GEMs Colwellia chukchiensis CGMCC1 9127, a genome-scale metabolic model of Colwellia chukchiensis CGMCC1 9127. It holds 4 reactions and 4 genes.
The model file names no subsystems; reactions are grouped by the subsystem or pathway that their identifiers have in BiGG, VMH, KEGG or MetaCyc, so a group may be only a fragment of its pathway.

1. Methylglyoxal synthase (MGSA), EC 4.2.3.3
   Dihydroxyacetone phosphate → Methylglyoxal + Phosphate  (cytosol)
   Genes: WP_085285159.1 (can also be spontaneous)

2. Aldose reductase (methylglyoxal) (ALR2), EC 1.1.1.-
   H+ + Methylglyoxal + NADPH → Acetol + NADP+  (cytosol)
   Genes: WP_085284687.1

3. Lactoylglutathione lyase (LGTHL), EC 4.4.1.5
   Reduced glutathione + Methylglyoxal → (R)-S-Lactoylglutathione  (cytosol)
   Genes: WP_085285082.1

4. Hydroxyacylglutathione hydrolase (GLYOX), EC 3.1.2.6
   H2O + (R)-S-Lactoylglutathione → Reduced glutathione + H+ + D-Lactate  (cytosol)
   Genes: WP_085284557.1

Genes: WP_085284687.1, WP_085284557.1, WP_085285082.1, WP_085285159.1